Organism: Naasia lichenicola. Proteins placed by automatic annotation (unreviewed entries).

Sub-pathway: thiamine diphosphate from thiamine phosphate
Step 1 of 1: thiamine-phosphate kinase (EC 2.7.4.16). Genes: thiL (E6C64_06910, A0A4S4FMX0)
  thiamine phosphate + ATP = thiamine diphosphate + ADP [RHEA:15913]

Pathway: thiamine diphosphate biosynthesis (cofactor biosynthesis) in Naasia lichenicola.
